Suberin biosynthesis

Organism: Olea europaea
Source: Plant Reactome R-OEU-1119418; GO: suberin biosynthetic process (GO:0010345)

Inferred computationally, by protein orthology, from the curated rice pathway; names of forms and residue numbers follow that pathway's proteins.

Part of: Secondary metabolism

Steps, following the curated links (steps without a link are placed after those that make their inputs):

(1) Phenylalanine ammonia-lyase
Inputs: L-Phe
Outputs: NH3 + trans-cinnamate
Compartment: cytosol
Catalysed by: Homologues of phenylalanine ammonia-lyase (LOC_OS04G43760.1), phenylalanine ammonia-lyase activity (EC 4.3.1.24)
Where:
  L-Phe = L-phenylalanine zwitterion
  trans-cinnamate = trans-cinnamic acid
  Homologues of phenylalanine ammonia-lyase (LOC_OS04G43760.1) = any of OE9A095147, OE9A049944, OE9A003487, OE9A048764, OE9A028766, OE9A099774
Follows, from another pathway: aromatic amino acid transferase (in Phenylalanine biosynthesis I)
Next: step 2

(2) Trans-cinnamate 4-monooxygenase
Inputs: trans-cinnamate + O2 + NADPH + H+
Outputs: H2O + NADP+ + 4-coumarate
Compartment: cytosol
Catalysed by: OE9A098796, trans-cinnamate 4-monooxygenase activity (EC 1.14.14.91)
Where:
  4-coumarate = trans-4-coumaric acid

(3) ferulate+coenzyme A+ATP->feruloyl-CoA+AMP+diphosphate
Inputs: ATP + CoA-SH + ferulate
Outputs: AMP + PPi + feruloyl-CoA
Compartment: cytosol
Catalysed by: AMP-binding domain containing protein (LOC_OS02G46970.1), CoA-ligase activity
Where:
  CoA-SH = coenzyme A(4-)
  ferulate = trans-ferulic acid
  feruloyl-CoA = trans-feruloyl-CoA
  AMP-binding domain containing protein (LOC_OS02G46970.1) = any of Homologues of 4 coumarate-CoA ligase like 2 (LOC_OS02G46970.1), Homologues of 4 coumarate-CoA ligase like 1 (LOC_OS08G14760.1)
  Homologues of 4 coumarate-CoA ligase like 2 (LOC_OS02G46970.1) = any of OE9A113329, OE9A021235
  Homologues of 4 coumarate-CoA ligase like 1 (LOC_OS08G14760.1) = any of OE9A036480, OE9A088622, OE9A017511, OE9A116632, OE9A006366

(4) caffeate+coenzyme A+ATP->caffeoyl-CoA+AMP+diphosphate
Inputs: ATP + CoA-SH + caffeate
Outputs: AMP + PPi + caffeoyl-CoA
Compartment: cytosol
Catalysed by: AMP-binding domain containing protein (LOC_OS02G46970.1), CoA-ligase activity
Where:
  caffeate = cis-caffeic acid

Genes (14): OE9A003487, OE9A006366, OE9A017511, OE9A021235, OE9A028766, OE9A036480, OE9A048764, OE9A049944, OE9A088622, OE9A095147, OE9A098796, OE9A099774, OE9A113329, OE9A116632